Reduction of cytosolic Ca++ levels

Organism: Schizosaccharomyces pombe
Source: Reactome R-SPO-418359

Inferred computationally, by protein orthology, from the curated human pathway; names of forms and residue numbers follow that pathway's proteins.

References, PMID: 18308196

Part of: Platelet calcium homeostasis

Steps:

Step 1: PMCA extrusion of Ca2+
Ca2+ [cytosol] -> Ca2+ [extracellular region]
Catalyst: PMCAs [plasma membrane], P-type calcium transporter activity (EC 7.2.2.10)
Where:
  PMCAs = any of ATP2B1 (pmc1), ATP2B2 (pmc1), ATP2B4 (pmc1)
References, PMID: 15709690, 6218823, 5961668, 2844759

Participating genes (1): pmc1